Organism: Winkia neuii UMB0125, genome GCF_002860645.2 (Actinomycetota); 5 of 13 orthologous groups of one pathway present.

- PanC, Pantothenate synthetase (pantoate--beta-alanine ligase, AMP-forming) (COG0414; EC 6.3.2.1): CYJ20_RS02765 (WP_101485801.1, 284 aa)
- CoaA, Pantothenate kinase (COG1072; EC 2.7.1.33): CYJ20_RS00620 (WP_004806958.1, 212 aa)
- CoaBC, Phosphopantothenoylcysteine synthetase (COG0452; EC 4.1.1.36;EC 6.3.2.5): CYJ20_RS05155 (WP_004805233.1, 398 aa)
- CoaD, Phosphopantetheine adenylyltransferase (COG0669; EC 2.7.7.3): CYJ20_RS05880 (WP_004804953.1, 163 aa)
- CoaE, Dephospho-CoA kinase (COG0237; EC 2.7.1.24): CYJ20_RS05750 (WP_204369650.1, 213 aa)
Not found in this genome: PanB (COG0413), PanE (COG1893), PanD (COG0853), GadA (COG0076), aPPS (COG1701), PanK (COG5146), PoK (COG1829), CAB4 (COG1019)

Pathway or system: Pantothenate/CoA biosynthesis.
